A KEGG organism pathway
Organism: Thermus antranikianii (Prokaryotes > Bacteria > Deinococcota > Thermus)
Projected from a reference pathway through KEGG orthologs, so not all of it need apply to this organism.

Genes
- KNN15_09200: prepilin-type N-terminal cleavage/methylation domain-containing protein [K02456]
- secD (KNN15_09585): protein translocase subunit SecD [K12257]
- secE (KNN15_05025): preprotein translocase subunit SecE [K03073]
- secG (KNN15_05610): preprotein translocase subunit SecG [K03075]
- secY (KNN15_02690): preprotein translocase subunit SecY [K03076]
- KNN15_07450: YidC/Oxa1 family membrane protein insertase [K03217]
- secA (KNN15_00650): preprotein translocase subunit SecA [K03070; EC 7.4.2.8]
- ftsY (KNN15_07415): signal recognition particle-docking protein FtsY [K03110]
- ffh (KNN15_11685): signal recognition particle protein [K03106; EC 3.6.5.4]
- KNN15_03010: twin-arginine translocase TatA/TatE family subunit [K03116]
- tatA (KNN15_10045): twin-arginine translocase TatA/TatE family subunit [K03116]
- KNN15_10630: twin-arginine translocase TatA/TatE family subunit [K03116]
- KNN15_12990: twin-arginine translocase TatA/TatE family subunit [K03116]
- tatC (KNN15_03005): twin-arginine translocase subunit TatC [K03118]

The pathway described above: Bacterial secretion system - Thermus antranikianii
KEGG pathway tant03070
Class: Environmental Information Processing > Membrane transport

Gram-negative bacteria secrete a wide range of proteins whose functions include biogenesis of organelles, such as pilli and flagella, nutrient acquisition, virulence, and efflux of drugs and other toxins. Six distinct secretion systems have been shown to mediate protein export through the inner and outer membranes of Gram-negative bacteria. These pathways are highly conserved throughout the Gram-negative bacterial species. In Gram-positive bacteria, secreted proteins are commonly translocated across the single membrane by the Sec pathway or the two-arginine (Tat) pathway.
